Clusters of the STRING functional association network
Organism: Sclerotinia sclerotiorum 1980 UF-70

Mixed, incl. Glycosyl hydrolases family 28, and Glycosyl hydrolase family 12: SS1G_00332, SS1G_02399, SS1G_03535, SS1G_04343, SS1G_05102, SS1G_05103, SS1G_06235, SS1G_06614, SS1G_07039, SS1G_07491, SS1G_08229, SS1G_08894, SS1G_08897, SS1G_09250, SS1G_12964
Lysin motif, and Signal: SS1G_03535, SS1G_04343, SS1G_05102, SS1G_05103, SS1G_07491
Synthesis of diphthamide-EEF2, and EFG, domain V: SS1G_02634, SS1G_04398, SS1G_04410, MEF2, mef1, SS1G_09828, SS1G_10656, SS1G_10733
Glycosyl hydrolases family 28: SS1G_00332, SS1G_02399, SS1G_06235, SS1G_07039, SS1G_08229
Mostly uncharacterized, incl. Protein of unknown function DUF3425, and SUN domain: SS1G_00311, SS1G_00513, SS1G_02054, SS1G_02165, SS1G_02267, SS1G_02756, SS1G_02824, SS1G_03938, SS1G_03980, SS1G_04266, SS1G_04497, SS1G_06058, SS1G_06335, SS1G_06779, SS1G_08150, SS1G_08907, SS1G_09324, SS1G_09655, SS1G_10288, SS1G_10447, SS1G_11351, SS1G_11395, SS1G_11935, SS1G_11996, SS1G_12696, SS1G_12936, SS1G_13046, SS1G_13047, SS1G_13751
Mostly uncharacterized, incl. Protein of unknown function DUF3425, and SUN domain: SS1G_00311, SS1G_02054, SS1G_02165, SS1G_02267, SS1G_02824, SS1G_03938, SS1G_03980, SS1G_04266, SS1G_04497, SS1G_06058, SS1G_06335, SS1G_06779, SS1G_08150, SS1G_09324, SS1G_09655, SS1G_10447, SS1G_11395, SS1G_11935, SS1G_11996, SS1G_12696, SS1G_12936, SS1G_13046, SS1G_13047, SS1G_13751
Mostly uncharacterized, incl. Protein of unknown function DUF3425, and Wax synthase: SS1G_02054, SS1G_02267, SS1G_02824, SS1G_03938, SS1G_04266, SS1G_06779, SS1G_08150, SS1G_09324, SS1G_09655, SS1G_10447, SS1G_11395, SS1G_11935, SS1G_11996, SS1G_12696, SS1G_12936, SS1G_13751
Mixed, incl. Wax synthase, and Protein of unknown function DUF3433: SS1G_02054, SS1G_02267, SS1G_02824, SS1G_03938, SS1G_09324, SS1G_09655, SS1G_10447, SS1G_11935, SS1G_11996, SS1G_12696
Protein of unknown function DUF3425, and Fungal transcription factor: SS1G_02054, SS1G_02267, SS1G_02824, SS1G_10447, SS1G_11996
Mixed, incl. Host cell cytoplasm, and Protein of unknown function DUF3425: SS1G_04266, SS1G_06779, SS1G_08150, SS1G_11395, SS1G_12936, SS1G_13751
Mixed, incl. Vacuolar protein sorting-associated protein 62, and PA domain: SS1G_03980, SS1G_06058, SS1G_06335, SS1G_13046, SS1G_13047
Mixed, incl. SMODS and SLOG-associating 2TM effector domain, fungi, and NmrA-like family: SS1G_00513, SS1G_02756, SS1G_08907, SS1G_10288, SS1G_11351
Mixed, incl. EthD domain, and Thioesterase-like superfamily: SS1G_04369, SS1G_07232, SS1G_07460, SS1G_09101, SS1G_12290, SS1G_12986, SS1G_13790
Reverse transcriptase (RNA-dependent DNA polymerase), and RNase H: SS1G_00498, SS1G_00706, SS1G_00707, SS1G_00943, SS1G_00944, SS1G_01269, SS1G_02314, SS1G_02354, SS1G_02418, SS1G_04646, SS1G_04647, SS1G_04939, SS1G_05610, SS1G_05611, SS1G_06324, SS1G_06327, SS1G_06392, SS1G_07148, SS1G_07177, SS1G_08021, SS1G_08898, SS1G_08899, SS1G_09160, SS1G_09321, SS1G_09342, SS1G_09348, SS1G_09632, SS1G_09813, SS1G_10106, SS1G_10270, SS1G_11125, SS1G_11195, SS1G_11321, SS1G_11398, SS1G_11536, SS1G_11537, SS1G_12103, SS1G_12122, SS1G_12126, SS1G_12362, SS1G_12425, SS1G_12726, SS1G_12865, SS1G_13372, SS1G_13699, SS1G_13890, SS1G_14235, SS1G_14375
Reverse transcriptase (RNA-dependent DNA polymerase), and RNase H: SS1G_00498, SS1G_00706, SS1G_00707, SS1G_00943, SS1G_00944, SS1G_01269, SS1G_02354, SS1G_02418, SS1G_04646, SS1G_04647, SS1G_04939, SS1G_05610, SS1G_05611, SS1G_06324, SS1G_06327, SS1G_07148, SS1G_07177, SS1G_08021, SS1G_08899, SS1G_09160, SS1G_09321, SS1G_09348, SS1G_09632, SS1G_09813, SS1G_10106, SS1G_11125, SS1G_11195, SS1G_11321, SS1G_11398, SS1G_11536, SS1G_11537, SS1G_12103, SS1G_12126, SS1G_12362, SS1G_12425, SS1G_12726, SS1G_12865, SS1G_13372, SS1G_13699, SS1G_13890, SS1G_14235, SS1G_14375
Reverse transcriptase (RNA-dependent DNA polymerase), and RNase H: SS1G_00498, SS1G_00706, SS1G_00943, SS1G_00944, SS1G_01269, SS1G_02354, SS1G_02418, SS1G_04646, SS1G_04647, SS1G_04939, SS1G_05611, SS1G_06324, SS1G_06327, SS1G_07148, SS1G_08021, SS1G_08899, SS1G_09160, SS1G_09321, SS1G_09813, SS1G_10106, SS1G_11125, SS1G_11195, SS1G_11398, SS1G_11536, SS1G_11537, SS1G_12362, SS1G_12425, SS1G_12726, SS1G_13372, SS1G_13699, SS1G_13890, SS1G_14235, SS1G_14375
Reverse transcriptase (RNA-dependent DNA polymerase), and RNase H: SS1G_00498, SS1G_00706, SS1G_00943, SS1G_00944, SS1G_01269, SS1G_02354, SS1G_04646, SS1G_04647, SS1G_05611, SS1G_06324, SS1G_06327, SS1G_07148, SS1G_08021, SS1G_08899, SS1G_09160, SS1G_09813, SS1G_10106, SS1G_11125, SS1G_11195, SS1G_11398, SS1G_11537, SS1G_12425, SS1G_12726, SS1G_13372, SS1G_13890, SS1G_14235
Reverse transcriptase (RNA-dependent DNA polymerase), and RNase H: SS1G_00498, SS1G_00944, SS1G_01269, SS1G_02354, SS1G_04646, SS1G_04647, SS1G_06324, SS1G_06327, SS1G_07148, SS1G_08021, SS1G_09160, SS1G_09813, SS1G_10106, SS1G_11125, SS1G_11195, SS1G_11398, SS1G_12425, SS1G_13890
Mixed, incl. Reverse transcriptase (RNA-dependent DNA polymerase), and Metalloprotease DUBs: SS1G_00944, SS1G_04646, SS1G_04647, SS1G_06324, SS1G_06327, SS1G_07148, SS1G_09160, SS1G_09813, SS1G_10106, SS1G_11125, SS1G_11398, SS1G_12425, SS1G_13890
Mixed, incl. Metalloprotease DUBs, and Ribonuclease H domain: SS1G_00944, SS1G_04646, SS1G_06324, SS1G_07148, SS1G_09160, SS1G_11398, SS1G_12425
Reverse transcriptase (RNA-dependent DNA polymerase), and Endonuclease-reverse transcriptase: SS1G_04647, SS1G_06327, SS1G_09813, SS1G_10106, SS1G_11125, SS1G_13890
Reverse transcriptase (RNA-dependent DNA polymerase), and RNase H: SS1G_00498, SS1G_01269, SS1G_02354, SS1G_08021, SS1G_11195
Endonuclease/exonuclease/phosphatase superfamily, and RNase H: SS1G_00706, SS1G_00943, SS1G_08899, SS1G_13372, SS1G_14235
Endonuclease-reverse transcriptase , and RNase H: SS1G_02418, SS1G_04939, SS1G_11536, SS1G_12362, SS1G_14375
RNase H, and Endonuclease-reverse transcriptase: SS1G_00707, SS1G_09348, SS1G_12103, SS1G_12126, SS1G_12865
Mixed, incl. SMP-30/Gluconolactonase/LRE-like region, and Exonuclease domain in DNA-polymerase alpha and epsilon chain, ribonuclease T and other exonucleases: SS1G_00022, SS1G_04903, SS1G_06475, SS1G_06687, SS1G_07883, SS1G_08287, SS1G_08292, SS1G_10210, sts1, SS1G_13841
Exonuclease domain in DNA-polymerase alpha and epsilon chain, ribonuclease T and other exonucleases, and rRNA (adenine) methyltransferase activity: SS1G_00022, SS1G_06475, SS1G_07883, SS1G_08287, SS1G_08292
Ribonuclease H domain, and Endonuclease-reverse transcriptase: SS1G_05545, SS1G_10922, SS1G_11397, SS1G_12727, SS1G_13654, SS1G_14014
Endonuclease-reverse transcriptase , and RNase H: SS1G_00507, SS1G_00916, SS1G_01758, SS1G_01943, SS1G_03012, SS1G_04120, SS1G_06328, SS1G_06329, SS1G_06563, SS1G_11766, SS1G_13956
Endonuclease-reverse transcriptase , and RNase H: SS1G_00507, SS1G_00916, SS1G_01758, SS1G_06328, SS1G_06329
Reverse transcriptase/Diguanylate cyclase domain, and Reverse transcriptase, RNA-dependent DNA polymerase: SS1G_00286, SS1G_00932, SS1G_01156, SS1G_02147, SS1G_02323, SS1G_02426, SS1G_03204, SS1G_03380, SS1G_03534, SS1G_03723, SS1G_03724, SS1G_03737, SS1G_04259, SS1G_04893, SS1G_04936, SS1G_04937, SS1G_05465, SS1G_05684, SS1G_05813, SS1G_06411, SS1G_06437, SS1G_06497, SS1G_07081, SS1G_07174, SS1G_07240, SS1G_08660, SS1G_08961, SS1G_08962, SS1G_09087, SS1G_09531, SS1G_09805, SS1G_09826, SS1G_10427, SS1G_11109, SS1G_12110, SS1G_12414, SS1G_13224, SS1G_14025
Reverse transcriptase/Diguanylate cyclase domain, and LDOC1-related: SS1G_00286, SS1G_00932, SS1G_01156, SS1G_02147, SS1G_03204, SS1G_03534, SS1G_03723, SS1G_03724, SS1G_04259, SS1G_04936, SS1G_04937, SS1G_05684, SS1G_06497, SS1G_07081, SS1G_07240, SS1G_08660, SS1G_08961, SS1G_08962, SS1G_09531, SS1G_09805, SS1G_09826, SS1G_10427, SS1G_12414, SS1G_14025
Reverse transcriptase/Diguanylate cyclase domain, and LDOC1-related: SS1G_00286, SS1G_00932, SS1G_02147, SS1G_03204, SS1G_03534, SS1G_03723, SS1G_03724, SS1G_04259, SS1G_04936, SS1G_04937, SS1G_05684, SS1G_06497, SS1G_07240, SS1G_08660, SS1G_08961, SS1G_09531, SS1G_09805, SS1G_09826
Reverse transcriptase/retrotransposon-derived protein, RNase H-like domain, and Integrase zinc-binding domain: SS1G_00932, SS1G_02147, SS1G_03723, SS1G_03724, SS1G_04259, SS1G_04936, SS1G_04937, SS1G_05684, SS1G_07240, SS1G_08961, SS1G_09531, SS1G_09826
Reverse transcriptase/retrotransposon-derived protein, RNase H-like domain, and LDOC1-related: SS1G_00932, SS1G_04936, SS1G_04937, SS1G_05684, SS1G_07240, SS1G_09826
Integrase zinc-binding domain, and LDOC1-related: SS1G_00286, SS1G_03204, SS1G_03534, SS1G_06497, SS1G_08660, SS1G_09805
Reverse transcriptase, RNA-dependent DNA polymerase, and H2C2 zinc finger: SS1G_02323, SS1G_02426, SS1G_03380, SS1G_04893, SS1G_05813, SS1G_06411, SS1G_07174, SS1G_09087, SS1G_11109, SS1G_12110, SS1G_13224
Integrase, catalytic core, and Endonuclease/exonuclease/phosphatase superfamily: SS1G_02323, SS1G_03380, SS1G_04893, SS1G_06411, SS1G_12110, SS1G_13224
Mixed, incl. RNA-directed DNA polymerase activity, and LDOC1-related: SS1G_00470, SS1G_00931, SS1G_01804, SS1G_01955, SS1G_02621, SS1G_03725, SS1G_03996, SS1G_05070, SS1G_05622, SS1G_05639, SS1G_05685, SS1G_05702, SS1G_05715, SS1G_05796, SS1G_08630, SS1G_09044, SS1G_09085, SS1G_09086, SS1G_09345, SS1G_09741, SS1G_10404, SS1G_10428, SS1G_10634, SS1G_10782, SS1G_11446, SS1G_12166, SS1G_12370, SS1G_12712, SS1G_13511, SS1G_13643, SS1G_14376
Mixed, incl. PCNA-Dependent Long Patch Base Excision Repair, and Domain of unknown function DUF4939: SS1G_01804, SS1G_01955, SS1G_03725, SS1G_03996, SS1G_05622, SS1G_05639, SS1G_05685, SS1G_05702, SS1G_05715, SS1G_05796, SS1G_08630, SS1G_09044, SS1G_09085, SS1G_09086, SS1G_09345, SS1G_09741, SS1G_10404, SS1G_10428, SS1G_10634, SS1G_10782, SS1G_11446, SS1G_12370, SS1G_12712, SS1G_13511, SS1G_13643, SS1G_14376
